Organism: Alsobacter soli. Proteins placed by automatic annotation (unreviewed entries).

Sub-pathway: L-ornithine and urea from L-arginine
Step 1 of 1: arginase (EC 3.5.3.1). Genes: rocF (SLNSH_05025, A0A2T1HX46)
  L-arginine + H2O = urea + L-ornithine [RHEA:20569]

Pathway: urea cycle (nitrogen metabolism) in Alsobacter soli.
